A KEGG organism pathway
Organism: Streptococcus parauberis (Prokaryotes > Bacteria > Bacilli > Streptococcus)
Projected from a reference pathway through KEGG orthologs, so not all of it need apply to this organism.

[Reactions]
UDP-glucose <=> UDP-glucuronate. UDP-glucose + H2O + 2 NAD+ <=> UDP-glucuronate + 2 NADH + 2 H+ (R00286, EC 1.1.1.22). Catalysed by UDPglucose 6-dehydrogenase: hasB2 (STP_0893), hasB (STP_1715).
D-Glucose 1-phosphate => UDP-glucose. UTP + D-Glucose 1-phosphate <=> Diphosphate + UDP-glucose (R00289, EC 2.7.7.9). Catalysed by UTP--glucose-1-phosphate uridylyltransferase: hasC (STP_1711).
3-Dehydro-L-gulonate 6-phosphate => L-Xylulose 5-phosphate. 3-Dehydro-L-gulonate 6-phosphate + H+ <=> L-Xylulose 5-phosphate + CO2 (R07125, EC 4.1.1.85). Catalysed by 3-dehydro-L-gulonate-6-phosphate decarboxylase: STP_1742.
5-Dehydro-4-deoxy-D-glucuronate <=> (4S)-4,6-Dihydroxy-2,5-dioxohexanoate (R04383, EC 5.3.1.17). Catalysed by 4-deoxy-L-threo-5-hexosulose-uronate ketol-isomerase: STP_0090.
D-Ribulose 5-phosphate <=> D-Xylulose 5-phosphate (R01529, EC 5.1.3.1). Catalysed by ribulose-phosphate 3-epimerase: rpe (STP_1669).
L-Ribulose 5-phosphate <=> L-Xylulose 5-phosphate (R03244, EC 5.1.3.22). Catalysed by L-ribulose-5-phosphate 3-epimerase: STP_1741.
L-Ribulose 5-phosphate <=> D-Xylulose 5-phosphate (R05850, EC 5.1.3.4). Catalysed by L-ribulose-5-phosphate 4-epimerase: araD (STP_1740).

Name of this pathway: Pentose and glucuronate interconversions - Streptococcus parauberis
KEGG pathway stk00040
Class: Metabolism > Carbohydrate metabolism
